# Pyrimidine metabolism - Vibrio neocaledonicus
KEGG pathway vnl00240
Organism: Vibrio neocaledonicus (Prokaryotes > Bacteria > other Gammaproteobacteria > Vibrio)
Derived from the reference map by orthology, which does not show that the pathway is active here.
Only part of this genome's gene assignments is listed here.
Class: Metabolism > Nucleotide metabolism

Pyrimidine ribonucleotide biosynthesis, UMP => UDP/UTP,CDP/CTP (module M00052, complete in this genome):
1) UMP <=> UDP. ATP + UMP <=> ADP + UDP (R00158, EC 2.7.4.22). Catalysed by uridylate kinase: D3H41_12580.
2) UDP <=> UTP. ATP + UDP <=> ADP + UTP (R00156, EC 2.7.4.6). Catalysed by nucleoside-diphosphate kinase: D3H41_02910.
3) UTP => CTP. ATP + UTP + Ammonia <=> ADP + Orthophosphate + CTP (R00571, EC 6.3.4.2). Catalysed by CTP synthase: D3H41_13865. Alternatively: ATP + UTP + L-Glutamine + H2O <=> ADP + Orthophosphate + CTP + L-Glutamate (R00573, EC 6.3.4.2). Catalysed by CTP synthase: D3H41_13865.
4) CTP <=> CDP. ATP + CDP <=> ADP + CTP (R00570, EC 2.7.4.6). Catalysed by nucleoside-diphosphate kinase: D3H41_02910.

Deoxyribonucleotide biosynthesis, ADP/GDP/CDP/UDP => dATP/dGTP/dCTP/dUTP (module M00053, complete in this genome):
1) ADP => dADP. dADP + Thioredoxin disulfide + H2O <=> Thioredoxin + ADP (R02017, EC 1.17.4.1). Catalysed by ribonucleoside-diphosphate reductase alpha chain: D3H41_10585; ribonucleoside-diphosphate reductase beta chain: D3H41_10590.
2) dADP => dATP. ATP + dADP <=> ADP + dATP (R01137, EC 2.7.4.6). Catalysed by nucleoside-diphosphate kinase: D3H41_02910.
3) New starting compound: GDP => dGDP. dGDP + Thioredoxin disulfide + H2O <=> GDP + Thioredoxin (R02019, EC 1.17.4.1). Catalysed by ribonucleoside-diphosphate reductase alpha chain: D3H41_10585; ribonucleoside-diphosphate reductase beta chain: D3H41_10590.
4) dGDP => dGTP. ATP + dGDP <=> ADP + dGTP (R01857, EC 2.7.4.6). Catalysed by nucleoside-diphosphate kinase: D3H41_02910.
5) New starting compound: CDP => dCDP. dCDP + Thioredoxin disulfide + H2O <=> Thioredoxin + CDP (R02024, EC 1.17.4.1). Catalysed by ribonucleoside-diphosphate reductase alpha chain: D3H41_10585; ribonucleoside-diphosphate reductase beta chain: D3H41_10590.
6) dCDP <=> dCTP. ATP + dCDP <=> ADP + dCTP (R02326, EC 2.7.4.6). Catalysed by nucleoside-diphosphate kinase: D3H41_02910.
7) New starting compound: UDP => dUDP. dUDP + Thioredoxin disulfide + H2O <=> Thioredoxin + UDP (R02018, EC 1.17.4.1). Catalysed by ribonucleoside-diphosphate reductase alpha chain: D3H41_10585; ribonucleoside-diphosphate reductase beta chain: D3H41_10590.
8) dUDP <=> dUTP. ATP + dUDP <=> ADP + dUTP (R02331, EC 2.7.4.6). Catalysed by nucleoside-diphosphate kinase: D3H41_02910.

De novo pyrimidine biosynthesis, glutamine (+ PRPP) => UMP (module M00051, partly present):
1) L-Glutamine => Carbamoyl phosphate. 2 ATP + L-Glutamine + HCO3- + H2O <=> 2 ADP + Orthophosphate + L-Glutamate + Carbamoyl phosphate (R00575, EC 6.3.5.5). Catalysed by carbamoyl-phosphate synthase large subunit: D3H41_02200; carbamoyl-phosphate synthase small subunit: D3H41_02195.
2) Carbamoyl phosphate => N-Carbamoyl-L-aspartate. Carbamoyl phosphate + L-Aspartate <=> Orthophosphate + N-Carbamoyl-L-aspartate (R01397, EC 2.1.3.2). Catalysed by aspartate carbamoyltransferase catalytic subunit: pyrB (D3H41_14445).
3) N-Carbamoyl-L-aspartate <=> (S)-Dihydroorotate. (S)-Dihydroorotate + H2O <=> N-Carbamoyl-L-aspartate (R01993, EC 3.5.2.3). Catalysed by dihydroorotase: D3H41_24345.
4) (S)-Dihydroorotate <=> Orotate. (S)-Dihydroorotate + Quinone <=> Orotate + Hydroquinone (R01868, EC 1.3.5.2). Catalysed by dihydroorotate dehydrogenase: D3H41_08270.
5) Orotate + 5-Phospho-alpha-D-ribose 1-diphosphate <=> Orotidine 5'-phosphate. Orotidine 5'-phosphate + Diphosphate <=> Orotate + 5-Phospho-alpha-D-ribose 1-diphosphate (R01870, EC 2.4.2.10). Catalysed by orotate phosphoribosyltransferase: D3H41_00915.
6) Orotidine 5'-phosphate => UMP. Orotidine 5'-phosphate <=> UMP + CO2 (R00965, EC 4.1.1.23). Catalysed by orotidine-5'-phosphate decarboxylase: D3H41_11160.

Pyrimidine deoxyribonucleotide biosynthesis, UDP => dTTP (module M00938, partly present):
1) UDP => dUDP. Reaction R02018 (D3H41_10585, D3H41_10590), as in step 7 of module M00053.
2) dUDP <=> dUTP. Reaction R02331 (D3H41_02910), as in step 8 of module M00053.
3) dUTP => dUMP. Reaction R02100.
4) dUMP => dTMP. dUMP + 5,10-Methylenetetrahydrofolate <=> Dihydrofolate + dTMP (R02101, EC 2.1.1.45). Catalysed by thymidylate synthase: D3H41_02470.
5) dTMP => dTDP. ATP + dTMP <=> ADP + dTDP (R02094, EC 2.7.4.9). Catalysed by dTMP kinase: D3H41_11275.
6) dTDP <=> dTTP. ATP + dTDP <=> ADP + dTTP (R02093, EC 2.7.4.6). Catalysed by nucleoside-diphosphate kinase: D3H41_02910.

Further reactions:
  Uracil => UMP. UMP + Diphosphate <=> Uracil + 5-Phospho-alpha-D-ribose 1-diphosphate (R00966, EC 2.4.2.9). Catalysed by uracil phosphoribosyltransferase: upp (D3H41_12405).
  UMP => Uridine. UMP + H2O <=> Uridine + Orthophosphate (R00963, EC 3.1.3.5). Catalysed by 5'-nucleotidase: D3H41_18510; 5'/3'-nucleotidase: surE (D3H41_13835); 5'-nucleotidase / UDP-sugar diphosphatase: D3H41_03845, D3H41_06025.
  Uridine => UMP. ATP + Uridine <=> ADP + UMP (R00964, EC 2.7.1.48). Catalysed by uridine kinase: D3H41_11375.
  UMP => Uracil. UMP + H2O <=> Uracil + D-Ribose 5-phosphate (R12955, EC 3.2.2.10). Catalysed by pyrimidine/purine-5'-nucleotide nucleosidase: D3H41_03500.
  Uridine => UMP. UTP + Uridine <=> UDP + UMP (R00967). Catalysed by uridine kinase: D3H41_11375.
  Uridine => UMP. GTP + Uridine <=> GDP + UMP (R00968, EC 2.7.1.48). Catalysed by uridine kinase: D3H41_11375.
  Uridine => UMP. ITP + Uridine <=> IDP + UMP (R00970). Catalysed by uridine kinase: D3H41_11375.
  Uridine <=> Uracil. Uridine + Orthophosphate <=> Uracil + alpha-D-Ribose 1-phosphate (R01876, EC 2.4.2.2, 2.4.2.3). Catalysed by uridine phosphorylase: D3H41_04900, D3H41_19300; purine/pyrimidine-nucleoside phosphorylase: D3H41_22275.
  Uridine => UMP. dGTP + Uridine <=> dGDP + UMP (R01880). Catalysed by uridine kinase: D3H41_11375.
  Uridine => UMP. dTTP + Uridine <=> dTDP + UMP (R02097). Catalysed by uridine kinase: D3H41_11375.
  Uridine => UMP. dCTP + Uridine <=> dCDP + UMP (R02327). Catalysed by uridine kinase: D3H41_11375.
  Uridine => UMP. dUTP + Uridine <=> dUDP + UMP (R02332). Catalysed by uridine kinase: D3H41_11375.
  dUMP => dUDP. ATP + dUMP <=> ADP + dUDP (R02098, EC 2.7.4.9). Catalysed by dTMP kinase: D3H41_11275.
  dUMP => Deoxyuridine. dUMP + H2O <=> Deoxyuridine + Orthophosphate (R02102, EC 3.1.3.5, 3.1.3.89). Catalysed by 5'-nucleotidase: D3H41_18510; 5'/3'-nucleotidase: surE; 5'-deoxynucleotidase: D3H41_04720; 5'-nucleotidase / UDP-sugar diphosphatase: D3H41_03845, D3H41_06025.
  Deoxyuridine => dUMP. ATP + Deoxyuridine <=> ADP + dUMP (R02099, EC 2.7.1.21). Catalysed by thymidine kinase: D3H41_05780.
  Deoxyuridine <=> Uracil. Deoxyuridine + Orthophosphate <=> Uracil + 2-Deoxy-D-ribose 1-phosphate (R02484, EC 2.4.2.3, 2.4.2.4). Catalysed by uridine phosphorylase: D3H41_04900, D3H41_19300; thymidine phosphorylase: deoA (D3H41_13170).
  dTMP => Thymidine. dTMP + H2O <=> Thymidine + Orthophosphate (R01569, EC 3.1.3.5, 3.1.3.89). Catalysed by 5'-nucleotidase: D3H41_18510; 5'/3'-nucleotidase: surE; 5'-deoxynucleotidase: D3H41_04720; 5'-nucleotidase / UDP-sugar diphosphatase: D3H41_03845, D3H41_06025.
  Thymidine => dTMP. ATP + Thymidine <=> ADP + dTMP (R01567, EC 2.7.1.21). Catalysed by thymidine kinase: D3H41_05780.
  dTMP => Thymine. dTMP + H2O <=> Thymine + 2-Deoxy-D-ribose 1-phosphate (R12956, EC 3.2.2.10). Catalysed by pyrimidine/purine-5'-nucleotide nucleosidase: D3H41_03500.
  Thymidine <=> Thymine + 2-Deoxy-D-ribose 1-phosphate. Thymidine + Orthophosphate <=> Thymine + 2-Deoxy-D-ribose 1-phosphate (R01570, EC 2.4.2.2, 2.4.2.4). Catalysed by thymidine phosphorylase: deoA; purine/pyrimidine-nucleoside phosphorylase: D3H41_22275.
  dTTP => dTMP. dTTP + H2O <=> dTMP + Diphosphate (R11323, EC 3.6.1.9). Catalysed by nucleoside triphosphate diphosphatase: D3H41_13870.
  UTP => UMP. UTP + H2O <=> UMP + Diphosphate (R00662, EC 3.6.1.9). Catalysed by nucleoside triphosphate diphosphatase: D3H41_13870.
  UTP => dUTP. UTP + Formate <=> dUTP + CO2 + H2O (R11635, EC 1.1.98.6). Catalysed by ribonucleoside-triphosphate reductase (formate): D3H41_18110.
  CTP => CMP. CTP + H2O <=> CMP + Diphosphate (R00515, EC 3.6.1.9). Catalysed by nucleoside triphosphate diphosphatase: D3H41_13870.
  CMP => Cytosine. CMP + H2O <=> Cytosine + D-Ribose 5-phosphate (R00510, EC 3.2.2.10). Catalysed by pyrimidine/purine-5'-nucleotide nucleosidase: D3H41_03500.
  Cytosine => Uracil. Cytosine + H2O <=> Uracil + Ammonia (R00974, EC 3.5.4.1). Catalysed by cytosine/creatinine deaminase: D3H41_20420.
  Cytosine <=> Cytidine. Cytidine + Orthophosphate <=> Cytosine + alpha-D-Ribose 1-phosphate (R02296, EC 2.4.2.2). Catalysed by purine/pyrimidine-nucleoside phosphorylase: D3H41_22275.
  Cytidine => CMP. ATP + Cytidine <=> ADP + CMP (R00513, EC 2.7.1.48). Catalysed by uridine kinase: D3H41_11375.
  CMP => Cytidine. CMP + H2O <=> Cytidine + Orthophosphate (R00511, EC 3.1.3.5). Catalysed by 5'-nucleotidase: D3H41_18510; 5'/3'-nucleotidase: surE; 5'-nucleotidase / UDP-sugar diphosphatase: D3H41_03845, D3H41_06025.
  Cytidine => CMP. UTP + Cytidine <=> UDP + CMP (R00516). Catalysed by uridine kinase: D3H41_11375.
  CMP <=> CDP. ATP + CMP <=> ADP + CDP (R00512, EC 2.7.4.25). Catalysed by CMP/dCMP kinase: D3H41_11185.
  dCMP => dUMP. dCMP + H2O <=> dUMP + Ammonia (R01663, EC 3.5.4.12). Catalysed by dCMP deaminase: D3H41_20120.
  dCMP => Deoxycytidine. dCMP + H2O <=> Deoxycytidine + Orthophosphate (R01664, EC 3.1.3.5, 3.1.3.89). Catalysed by 5'-nucleotidase: D3H41_18510; 5'/3'-nucleotidase: surE; 5'-deoxynucleotidase: D3H41_04720; 5'-nucleotidase / UDP-sugar diphosphatase: D3H41_03845, D3H41_06025.
  dCMP <=> dCDP. ATP + dCMP <=> ADP + dCDP (R01665, EC 2.7.4.25). Catalysed by CMP/dCMP kinase: D3H41_11185.
  2'-Deoxy-5-hydroxymethylcytidine-5'-diphosphate => 2'-Deoxy-5-hydroxymethylcytidine-5'-triphosphate. 2'-Deoxy-5-hydroxymethylcytidine-5'-diphosphate + ATP <=> 2'-Deoxy-5-hydroxymethylcytidine-5'-triphosphate + ADP (R00139, EC 2.7.4.6). Catalysed by nucleoside-diphosphate kinase: D3H41_02910.
  Deoxycytidine => Deoxyuridine. Deoxycytidine + H2O <=> Deoxyuridine + Ammonia (R02485, EC 3.5.4.5). Catalysed by cytidine deaminase: D3H41_06455, D3H41_09370.
  Cytidine => CMP. GTP + Cytidine <=> GDP + CMP (R00517, EC 2.7.1.48). Catalysed by uridine kinase: D3H41_11375.
  Cytidine => CMP. dATP + Cytidine <=> dADP + CMP (R01548). Catalysed by uridine kinase: D3H41_11375.
  Cytidine => Uridine. Cytidine + H2O <=> Uridine + Ammonia (R01878, EC 3.5.4.5). Catalysed by cytidine deaminase: D3H41_06455, D3H41_09370.
  Cytidine => CMP. dGTP + Cytidine <=> dGDP + CMP (R02091). Catalysed by uridine kinase: D3H41_11375.
  Cytidine => CMP. dCTP + Cytidine <=> dCDP + CMP (R02371). Catalysed by uridine kinase: D3H41_11375.
  Cytidine => CMP. dUTP + Cytidine <=> dUDP + CMP (R02372). Catalysed by uridine kinase: D3H41_11375.
  CTP => dCTP. CTP + Formate <=> dCTP + CO2 + H2O (R11636, EC 1.1.98.6). Catalysed by ribonucleoside-triphosphate reductase (formate): D3H41_18110.
  5-Methylcytosine => Thymine. 5-Methylcytosine + H2O <=> Thymine + Ammonia (R01411, EC 3.5.4.1). Catalysed by cytosine/creatinine deaminase: D3H41_20420.
  2',3'-Cyclic UMP => 3'-UMP. 2',3'-Cyclic UMP + H2O <=> 3'-UMP (R03538, EC 3.1.4.16). Catalysed by 2',3'-cyclic-nucleotide 2'-phosphodiesterase / 3'-nucleotidase: cpdB (D3H41_01445).
  3'-UMP => Uridine. 3'-UMP + H2O <=> Uridine + Orthophosphate (R01877, EC 3.1.3.6). Catalysed by 2',3'-cyclic-nucleotide 2'-phosphodiesterase / 3'-nucleotidase: cpdB; 5'/3'-nucleotidase: surE.
  2',3'-Cyclic CMP => 3'-CMP. 2',3'-Cyclic CMP + H2O <=> 3'-CMP (R03929, EC 3.1.4.16). Catalysed by 2',3'-cyclic-nucleotide 2'-phosphodiesterase / 3'-nucleotidase: cpdB.
  3'-CMP => Cytidine. 3'-CMP + H2O <=> Cytidine + Orthophosphate (R02370, EC 3.1.3.6). Catalysed by 2',3'-cyclic-nucleotide 2'-phosphodiesterase / 3'-nucleotidase: cpdB; 5'/3'-nucleotidase: surE.

Modules complete in this genome:
  Pyrimidine ribonucleotide biosynthesis, UMP => UDP/UTP,CDP/CTP (M00052)
  Deoxyribonucleotide biosynthesis, ADP/GDP/CDP/UDP => dATP/dGTP/dCTP/dUTP (M00053)
